# Purine metabolism - Oratosquilla oratoria (Japanese mantis shrimp)
KEGG pathway oot00230
Organism: Oratosquilla oratoria (Japanese mantis shrimp) (Eukaryotes > Animals > other Arthropods > Crustaceans)
The steps and any description are KEGG's general ones. This genome's genes are matched to them by orthology.
Only part of this genome's gene assignments is listed here.
Class: Metabolism > Nucleotide metabolism

De novo purine biosynthesis, PRPP + glutamine => IMP (module M00048, complete in this genome)
Step 1: 5-Phospho-alpha-D-ribose 1-diphosphate + L-Glutamine => 5-Phosphoribosylamine. 5-Phosphoribosylamine + Diphosphate + L-Glutamate <=> L-Glutamine + 5-Phospho-alpha-D-ribose 1-diphosphate + H2O (R01072, EC 2.4.2.14). Catalysed by amidophosphoribosyltransferase: Prat2 (143026330).
Step 2: 5-Phosphoribosylamine => 5'-Phosphoribosylglycinamide. ATP + 5-Phosphoribosylamine + Glycine <=> ADP + Orthophosphate + 5'-Phosphoribosylglycinamide (R04144, EC 6.3.4.13). Catalysed by phosphoribosylamine--glycine ligase / phosphoribosylglycinamide formyltransferase / phosphoribosylformylglycinamidine cyclo-ligase: Gart (143028497).
Step 3: 5'-Phosphoribosylglycinamide => 5'-Phosphoribosyl-N-formylglycinamide. 10-Formyltetrahydrofolate + 5'-Phosphoribosylglycinamide <=> Tetrahydrofolate + 5'-Phosphoribosyl-N-formylglycinamide (R04325, EC 2.1.2.2). Catalysed by phosphoribosylamine--glycine ligase / phosphoribosylglycinamide formyltransferase / phosphoribosylformylglycinamidine cyclo-ligase: Gart.
Step 4: 5'-Phosphoribosyl-N-formylglycinamide => 2-(Formamido)-N1-(5'-phosphoribosyl)acetamidine. ATP + 5'-Phosphoribosyl-N-formylglycinamide + L-Glutamine + H2O <=> ADP + Orthophosphate + 2-(Formamido)-N1-(5'-phosphoribosyl)acetamidine + L-Glutamate (R04463, EC 6.3.5.3). Catalysed by phosphoribosylformylglycinamidine synthase: Pfas (143035877).
Step 5: 2-(Formamido)-N1-(5'-phosphoribosyl)acetamidine => Aminoimidazole ribotide. ATP + 2-(Formamido)-N1-(5'-phosphoribosyl)acetamidine <=> ADP + Orthophosphate + Aminoimidazole ribotide (R04208, EC 6.3.3.1). Catalysed by phosphoribosylamine--glycine ligase / phosphoribosylglycinamide formyltransferase / phosphoribosylformylglycinamidine cyclo-ligase: Gart.
Step 6: Aminoimidazole ribotide => 5-Carboxyamino-1-(5-phospho-D-ribosyl)imidazole. Reaction R07404.
Step 7: 5-Carboxyamino-1-(5-phospho-D-ribosyl)imidazole <=> 1-(5-Phospho-D-ribosyl)-5-amino-4-imidazolecarboxylate. Reaction R07405.
- Alternative to steps 6-7: Aminoimidazole ribotide <=> 1-(5-Phospho-D-ribosyl)-5-amino-4-imidazolecarboxylate. 1-(5-Phospho-D-ribosyl)-5-amino-4-imidazolecarboxylate <=> Aminoimidazole ribotide + CO2 (R04209, EC 4.1.1.21). Catalysed by phosphoribosylaminoimidazole carboxylase / phosphoribosylaminoimidazole-succinocarboxamide synthase: Paics (143039772).
Step 8: 1-(5-Phospho-D-ribosyl)-5-amino-4-imidazolecarboxylate <=> 1-(5'-Phosphoribosyl)-5-amino-4-(N-succinocarboxamide)-imidazole. ATP + 1-(5-Phospho-D-ribosyl)-5-amino-4-imidazolecarboxylate + L-Aspartate <=> ADP + Orthophosphate + 1-(5'-Phosphoribosyl)-5-amino-4-(N-succinocarboxamide)-imidazole (R04591, EC 6.3.2.6). Catalysed by phosphoribosylaminoimidazole carboxylase / phosphoribosylaminoimidazole-succinocarboxamide synthase: Paics.
Step 9: 1-(5'-Phosphoribosyl)-5-amino-4-(N-succinocarboxamide)-imidazole <=> 1-(5'-Phosphoribosyl)-5-amino-4-imidazolecarboxamide. 1-(5'-Phosphoribosyl)-5-amino-4-(N-succinocarboxamide)-imidazole <=> Fumarate + 1-(5'-Phosphoribosyl)-5-amino-4-imidazolecarboxamide (R04559, EC 4.3.2.2). Catalysed by adenylosuccinate lyase: Adsl (143021747).
Step 10: 1-(5'-Phosphoribosyl)-5-amino-4-imidazolecarboxamide => 1-(5'-Phosphoribosyl)-5-formamido-4-imidazolecarboxamide. 10-Formyltetrahydrofolate + 1-(5'-Phosphoribosyl)-5-amino-4-imidazolecarboxamide <=> Tetrahydrofolate + 1-(5'-Phosphoribosyl)-5-formamido-4-imidazolecarboxamide (R04560, EC 2.1.2.3). Catalysed by phosphoribosylaminoimidazolecarboxamide formyltransferase / IMP cyclohydrolase: 143037980.
Step 11: 1-(5'-Phosphoribosyl)-5-formamido-4-imidazolecarboxamide <=> IMP. IMP + H2O <=> 1-(5'-Phosphoribosyl)-5-formamido-4-imidazolecarboxamide (R01127, EC 3.5.4.10). Catalysed by phosphoribosylaminoimidazolecarboxamide formyltransferase / IMP cyclohydrolase: 143037980.

Purine degradation, xanthine => urea (module M00546, complete in this genome)
Step 1: Xanthine => Urate. Xanthine + NAD+ + H2O <=> Urate + NADH + H+ (R02103, EC 1.17.1.4). Catalysed by xanthine dehydrogenase/oxidase: 143023927, 143027455, 143034854, 143035178. Alternatively: Xanthine + H2O + Oxygen <=> Urate + Hydrogen peroxide (R02107, EC 1.17.3.2). Catalysed by xanthine dehydrogenase/oxidase: 143023927, 143027455, 143034854, 143035178.
Step 2: Urate => 5-Hydroxyisourate. Urate + Oxygen + H2O <=> 5-Hydroxyisourate + Hydrogen peroxide (R02106, EC 1.7.3.3). Catalysed by urate oxidase: Uro (143034498).
Step 3: 5-Hydroxyisourate => 5-Hydroxy-2-oxo-4-ureido-2,5-dihydro-1H-imidazole-5-carboxylate. 5-Hydroxyisourate + H2O <=> 5-Hydroxy-2-oxo-4-ureido-2,5-dihydro-1H-imidazole-5-carboxylate (R06601, EC 3.5.2.17). Catalysed by 5-hydroxyisourate hydrolase: 143020060.
Step 4: 5-Hydroxy-2-oxo-4-ureido-2,5-dihydro-1H-imidazole-5-carboxylate => (S)-Allantoin. 5-Hydroxy-2-oxo-4-ureido-2,5-dihydro-1H-imidazole-5-carboxylate <=> (S)-Allantoin + CO2 (R06604, EC 4.1.1.97). Catalysed by 2-oxo-4-hydroxy-4-carboxy-5-ureidoimidazoline decarboxylase: 143029253, 143029254.
Step 5: (S)-Allantoin <=> Allantoate. (S)-Allantoin + H2O <=> Allantoate (R02425, EC 3.5.2.5). Catalysed by allantoinase: 143036379.
Step 6: Allantoate <=> Urea. Allantoate + H2O <=> (S)-Ureidoglycolate + Urea (R02422, EC 3.5.3.4). Catalysed by allantoicase: 143041548.

Adenine ribonucleotide biosynthesis, IMP => ADP,ATP (module M00049, complete in this genome)
Step 1: IMP => N6-(1,2-Dicarboxyethyl)-AMP. GTP + IMP + L-Aspartate <=> GDP + Orthophosphate + N6-(1,2-Dicarboxyethyl)-AMP (R01135, EC 6.3.4.4). Catalysed by adenylosuccinate synthase: Adss (143023241).
Step 2: N6-(1,2-Dicarboxyethyl)-AMP => AMP. N6-(1,2-Dicarboxyethyl)-AMP <=> Fumarate + AMP (R01083, EC 4.3.2.2). Catalysed by adenylosuccinate lyase: Adsl.
Step 3: AMP <=> ADP. ATP + AMP <=> 2 ADP (R00127, EC 2.7.4.3). Catalysed by adenylate kinase: Ak6 (143040375). Alternatively: Nucleoside triphosphate + AMP <=> NDP + ADP (R00333, EC 2.7.4.10). Catalysed by nucleoside-triphosphate--adenylate kinase: Ak3 (143023015).
Step 4: ADP <=> ATP. ATP + NDP <=> ADP + Nucleoside triphosphate (R00331, EC 2.7.4.6). Catalysed by nucleoside-diphosphate kinase: nmdyn-D7 (143035038), 143037318.

Adenine ribonucleotide degradation, AMP => Urate (module M00958, partly present)
Step 1: AMP => IMP. AMP + H2O <=> IMP + Ammonia (R00181, EC 3.5.4.6). Catalysed by AMP deaminase: AMPdeam (143039880).
Step 2: IMP => Inosine. IMP + H2O <=> Inosine + Orthophosphate (R01126, EC 3.1.3.5). Catalysed by 5'-nucleotidase: 143037583; 5'-nucleotidase: 143037526.
Step 3: From the substrate of step 1: AMP => Adenosine. AMP + H2O <=> Adenosine + Orthophosphate (R00183, EC 3.1.3.5). Catalysed by 5'-nucleotidase: 143037583; 5'-nucleotidase: 143037526.
Step 4: Adenosine => Inosine. Adenosine + H2O <=> Inosine + Ammonia (R01560, EC 3.5.4.4). Catalysed by adenosine deaminase: 143018155.
Step 5: Inosine <=> Hypoxanthine. Reaction R01863.
Step 6: Hypoxanthine => Xanthine. Hypoxanthine + NAD+ + H2O <=> Xanthine + NADH + H+ (R01768, EC 1.17.1.4). Catalysed by xanthine dehydrogenase/oxidase: 143023927, 143027455, 143034854, 143035178. Alternatively: Hypoxanthine + Oxygen + H2O <=> Xanthine + Hydrogen peroxide (R01769, EC 1.17.3.2). Catalysed by xanthine dehydrogenase/oxidase: 143023927, 143027455, 143034854, 143035178.
Step 7: Xanthine => Urate. Reaction R02103 (143023927, 143027455, 143034854, 143035178), as in step 1 of module M00546. Alternatively: Reaction R02107 (143023927, 143027455, 143034854, 143035178), as in step 1 of module M00546.

Guanine ribonucleotide biosynthesis, IMP => GDP,GTP (module M00050, partly present)
Step 1: IMP => Xanthosine 5'-phosphate. Reaction R01130.
Step 2: Xanthosine 5'-phosphate => GMP. ATP + Xanthosine 5'-phosphate + Ammonia <=> AMP + Diphosphate + GMP (R01230, EC 6.3.5.2). Catalysed by GMP synthase (glutamine-hydrolysing): bur (143024596). Alternatively: ATP + Xanthosine 5'-phosphate + L-Glutamine + H2O <=> AMP + Diphosphate + GMP + L-Glutamate (R01231, EC 6.3.5.2). Catalysed by GMP synthase (glutamine-hydrolysing): bur.
Step 3: GMP <=> GDP. ATP + GMP <=> ADP + GDP (R00332, EC 2.7.4.8). Catalysed by guanylate kinase: 143019652.
Step 4: GDP <=> GTP. ATP + GDP <=> ADP + GTP (R00330, EC 2.7.4.6). Catalysed by nucleoside-diphosphate kinase: nmdyn-D7, 143037318.

Deoxyribonucleotide biosynthesis, ADP/GDP/CDP/UDP => dATP/dGTP/dCTP/dUTP (module M00053, partly present)
Step 1: ADP => dADP. dADP + Thioredoxin disulfide + H2O <=> Thioredoxin + ADP (R02017, EC 1.17.4.1). Catalysed by ribonucleoside-diphosphate reductase subunit M1: RnrL (143033844).
Step 2: dADP <=> dATP. ATP + dADP <=> ADP + dATP (R01137, EC 2.7.4.6). Catalysed by nucleoside-diphosphate kinase: nmdyn-D7, 143037318.
Step 3: New starting compound: GDP => dGDP. dGDP + Thioredoxin disulfide + H2O <=> GDP + Thioredoxin (R02019, EC 1.17.4.1). Catalysed by ribonucleoside-diphosphate reductase subunit M1: RnrL.
Step 4: dGDP <=> dGTP. ATP + dGDP <=> ADP + dGTP (R01857, EC 2.7.4.6). Catalysed by nucleoside-diphosphate kinase: nmdyn-D7, 143037318.
Step 5: New starting compound: CDP => dCDP. dCDP + Thioredoxin disulfide + H2O <=> Thioredoxin + CDP (R02024, EC 1.17.4.1). Catalysed by ribonucleoside-diphosphate reductase subunit M1: RnrL.
Step 6: dCDP => dCTP. ATP + dCDP <=> ADP + dCTP (R02326, EC 2.7.4.6). Catalysed by nucleoside-diphosphate kinase: nmdyn-D7, 143037318.
Step 7: New starting compound: UDP => dUDP. dUDP + Thioredoxin disulfide + H2O <=> Thioredoxin + UDP (R02018, EC 1.17.4.1). Catalysed by ribonucleoside-diphosphate reductase subunit M1: RnrL.
Step 8: dUDP => dUTP. ATP + dUDP <=> ADP + dUTP (R02331, EC 2.7.4.6). Catalysed by nucleoside-diphosphate kinase: nmdyn-D7, 143037318.

Further reactions
- GMP => Guanosine. GMP + H2O <=> Guanosine + Orthophosphate (R01227, EC 3.1.3.5). Catalysed by 5'-nucleotidase: 143037583; 5'-nucleotidase: 143037526.
- 1-(5'-Phosphoribosyl)-5-amino-4-imidazolecarboxamide <=> 5-Amino-4-imidazolecarboxyamide. 1-(5'-Phosphoribosyl)-5-amino-4-imidazolecarboxamide + Diphosphate <=> 5-Amino-4-imidazolecarboxyamide + 5-Phospho-alpha-D-ribose 1-diphosphate (R04378, EC 2.4.2.7). Catalysed by adenine phosphoribosyltransferase: Aprt (143025440).
- dAMP <=> dADP. ATP + dAMP <=> ADP + dADP (R01547, EC 2.7.4.3). Catalysed by adenylate kinase: Ak6.
- dAMP <=> Deoxyadenosine. dAMP + H2O <=> Deoxyadenosine + Orthophosphate (R02088, EC 3.1.3.5). Catalysed by 5'-nucleotidase: 143037583; 5'-nucleotidase: 143037526.
- Deoxyadenosine => Deoxyinosine. Deoxyadenosine + H2O <=> Deoxyinosine + Ammonia (R02556, EC 3.5.4.4). Catalysed by adenosine deaminase: 143018155.
- Adenine => 8-Hydroxyadenine. Adenine + NAD+ + H2O <=> 8-Hydroxyadenine + NADH + H+ (R12987, EC 1.17.1.4). Catalysed by xanthine dehydrogenase/oxidase: 143023927, 143027455, 143034854, 143035178.
- 8-Hydroxyadenine => 2,8-Dihydroxyadenine. 8-Hydroxyadenine + NAD+ + H2O <=> 2,8-Dihydroxyadenine + NADH + H+ (R12988, EC 1.17.1.4). Catalysed by xanthine dehydrogenase/oxidase: 143023927, 143027455, 143034854, 143035178.
- 8-Hydroxyadenine => 2,8-Dihydroxyadenine. 8-Hydroxyadenine + H2O + Oxygen <=> 2,8-Dihydroxyadenine + Hydrogen peroxide (R12990, EC 1.17.3.2). Catalysed by xanthine dehydrogenase/oxidase: 143023927, 143027455, 143034854, 143035178.
- Adenine => 8-Hydroxyadenine. Adenine + H2O + Oxygen <=> 8-Hydroxyadenine + Hydrogen peroxide (R12989, EC 1.17.3.2). Catalysed by xanthine dehydrogenase/oxidase: 143023927, 143027455, 143034854, 143035178.
- AMP <=> Adenine. AMP + Diphosphate <=> Adenine + 5-Phospho-alpha-D-ribose 1-diphosphate (R00190, EC 2.4.2.7). Catalysed by adenine phosphoribosyltransferase: Aprt.
- Adenosine <=> AMP. ATP + Adenosine <=> ADP + AMP (R00185, EC 2.7.1.20). Catalysed by adenosine kinase: 143036576.
- Xanthosine 5'-phosphate => Xanthosine. Xanthosine 5'-phosphate + H2O <=> Xanthosine + Orthophosphate (R02719, EC 3.1.3.5). Catalysed by 5'-nucleotidase: 143037583; 5'-nucleotidase: 143037526.
- P1,P4-Bis(5'-adenosyl)tetraphosphate => ATP. P1,P4-Bis(5'-adenosyl)tetraphosphate + H2O <=> ATP + AMP (R00184, EC 3.6.1.17). Catalysed by bis(5'-nucleosidyl)-tetraphosphatase: Datp (143022918).
- ATP => ADP. ATP + H2O <=> ADP + Orthophosphate (R00086, EC 3.6.1.15). Catalysed by nucleoside-triphosphatase: 143038632.
- ATP => AMP. ATP + H2O <=> AMP + Diphosphate (R00087, EC 3.6.1.9). Catalysed by ectonucleotide pyrophosphatase/phosphodiesterase family member 1/3: 143037164.
- ATP => 3',5'-Cyclic AMP. ATP <=> 3',5'-Cyclic AMP + Diphosphate (R00089, EC 4.6.1.1). Catalysed by adenylate cyclase: 143036894; adenylate cyclase 1: 143031388; adenylate cyclase 2: 143018945; adenylate cyclase 3: 143019655; adenylate cyclase 5: 143021080.
- 3',5'-Cyclic AMP => AMP. 3',5'-Cyclic AMP + H2O <=> AMP (R00191, EC 3.1.4.17). Catalysed by dual 3',5'-cyclic-AMP and -GMP phosphodiesterase 11: 143027629; calcium/calmodulin-dependent 3',5'-cyclic nucleotide phosphodiesterase: 143041508; cGMP-dependent 3',5'-cyclic phosphodiesterase: 143041153; cAMP and cAMP-inhibited cGMP 3',5'-cyclic phosphodiesterase 10: 143032713.
- GMP => IMP. IMP + Ammonia + NADP+ <=> GMP + NADPH + H+ (R01134, EC 1.7.1.7). Catalysed by GMP reductase: 143025337.
- dGTP => dGMP. dGTP + H2O <=> dGMP + Diphosphate (R01855, EC 3.6.1.-). Catalysed by XTP/dITP diphosphohydrolase: 143028155.
- dGMP <=> Deoxyguanosine. dGMP + H2O <=> Deoxyguanosine + Orthophosphate (R01968, EC 3.1.3.5). Catalysed by 5'-nucleotidase: 143037583; 5'-nucleotidase: 143037526.
- dGMP <=> dGDP. ATP + dGMP <=> ADP + dGDP (R02090, EC 2.7.4.8). Catalysed by guanylate kinase: 143019652.
- N6-Succino-2-amino-2'-deoxyadenylate => dZMP. N6-Succino-2-amino-2'-deoxyadenylate <=> dZMP + Fumarate (R12851, EC 4.3.2.2). Catalysed by adenylosuccinate lyase: Adsl.
- dZMP => dZDP. dZMP + ATP <=> dZDP + ADP (R12852, EC 2.7.4.8). Catalysed by guanylate kinase: 143019652.
- dZDP => dZTP. dZDP + ATP <=> dZTP + ADP (R12853, EC 2.7.4.6). Catalysed by nucleoside-diphosphate kinase: nmdyn-D7, 143037318.
- GTP => GMP. GTP + H2O <=> GMP + Diphosphate (R00426, EC 3.6.1.9). Catalysed by ectonucleotide pyrophosphatase/phosphodiesterase family member 1/3: 143037164.
- GTP => 3',5'-Cyclic GMP. GTP <=> 3',5'-Cyclic GMP + Diphosphate (R00434, EC 4.6.1.1, 4.6.1.2). Catalysed by adenylate cyclase: 143036894; guanylate cyclase, other: 143036458; adenylate cyclase 1: 143031388; adenylate cyclase 2: 143018945; adenylate cyclase 3: 143019655; adenylate cyclase 5: 143021080; guanylate cyclase soluble subunit alpha: Gycalpha99B (143021088); guanylate cyclase soluble subunit beta: Gycbeta100B (143017423); atrial natriuretic peptide receptor 1: 143028755.
- 3',5'-Cyclic GMP => GMP. 3',5'-Cyclic GMP + H2O <=> GMP (R01234, EC 3.1.4.17, 3.1.4.35). Catalysed by dual 3',5'-cyclic-AMP and -GMP phosphodiesterase 11: 143027629; calcium/calmodulin-dependent 3',5'-cyclic nucleotide phosphodiesterase: 143041508; retinal rod rhodopsin-sensitive cGMP 3',5'-cyclic phosphodiesterase subunit delta: 143040003; high affinity cGMP-specific 3',5'-cyclic phosphodiesterase 9: 143039335; cGMP-specific 3',5'-cyclic phosphodiesterase, invertebrate: 143022595; cGMP-dependent 3',5'-cyclic phosphodiesterase: 143041153; cAMP and cAMP-inhibited cGMP 3',5'-cyclic phosphodiesterase 10: 143032713.
- GTP => P1,P4-Bis(5'-guanosyl) tetraphosphate. P1,P4-Bis(5'-guanosyl) tetraphosphate + H2O <=> GTP + GMP (R01232, EC 3.6.1.17). Catalysed by bis(5'-nucleosidyl)-tetraphosphatase: Datp.
- P1,P3-Bis(5'-adenosyl) triphosphate => ADP. P1,P3-Bis(5'-adenosyl) triphosphate + H2O <=> ADP + AMP (R00187, EC 3.6.1.29). Catalysed by ectonucleotide pyrophosphatase/phosphodiesterase family member 4: 143033400.
- IDP <=> ITP. ATP + IDP <=> ADP + ITP (R00722, EC 2.7.4.6). Catalysed by nucleoside-diphosphate kinase: nmdyn-D7, 143037318.
- ITP => IMP. ITP + H2O <=> IMP + Diphosphate (R00720, EC 3.6.1.66). Catalysed by XTP/dITP diphosphohydrolase: 143028155.
- ADP-ribose => D-Ribose 5-phosphate. ADP-ribose + H2O <=> AMP + D-Ribose 5-phosphate (R01054, EC 3.6.1.13). Catalysed by ADP-ribose diphosphatase / 8-oxo-dGDP phosphatase / ADP-D-ribose pyrophosphorylase: 143034080; ADP-ribose diphosphatase: 143026433.
- alpha-D-Ribose 1-phosphate <=> D-Ribose 5-phosphate (R01057, EC 5.4.2.2, 5.4.2.7). Catalysed by phosphoglucomutase: 143023177, Pgm1 (143031353); phosphoglucomutase / phosphopentomutase: Pgm2a (143037933).
- P1,P4-Bis(5'-xanthosyl) tetraphosphate => XTP. P1,P4-Bis(5'-xanthosyl) tetraphosphate + H2O <=> XTP + Xanthosine 5'-phosphate (R02805, EC 3.6.1.17). Catalysed by bis(5'-nucleosidyl)-tetraphosphatase: Datp.
- XTP => Xanthosine 5'-phosphate. XTP + H2O <=> Xanthosine 5'-phosphate + Diphosphate (R02720, EC 3.6.1.66). Catalysed by XTP/dITP diphosphohydrolase: 143028155.
- dIDP <=> dITP. ATP + dIDP <=> ADP + dITP (R03530, EC 2.7.4.6). Catalysed by nucleoside-diphosphate kinase: nmdyn-D7, 143037318.
- dITP => 2'-Deoxyinosine 5'-phosphate. dITP + H2O <=> 2'-Deoxyinosine 5'-phosphate + Diphosphate (R03531, EC 3.6.1.66). Catalysed by XTP/dITP diphosphohydrolase: 143028155.

Modules complete in this genome
- De novo purine biosynthesis, PRPP + glutamine => IMP (M00048)
- Adenine ribonucleotide biosynthesis, IMP => ADP,ATP (M00049)
- Purine degradation, xanthine => urea (M00546)
